FMN biosynthesis in Prevotella vespertina

Class: Cofactor biosynthesis. Proteins placed by automatic annotation (unreviewed entries).

Sub-pathway: FMN from riboflavin (ATP route)
Step 1 of 1: riboflavin kinase (EC 2.7.1.26); FAD synthase (EC 2.7.7.2). Genes: ribF (F0475_04545, A0A7C9HPZ9)
  riboflavin + ATP = FMN + ADP + H(+) [RHEA:14357]
  FMN + ATP + H(+) = FAD + diphosphate [RHEA:17237]
